Carbapenem biosynthesis - Liquorilactobacillus nagelii
KEGG pathway lng00332
Organism: Liquorilactobacillus nagelii (Prokaryotes > Bacteria > Bacilli > Liquorilactobacillus)
Derived from the reference map by orthology, which does not show that the pathway is active here.
Class: Metabolism > Biosynthesis of other secondary metabolites

## Reactions
- L-Glutamate => L-Glutamyl 5-phosphate. ATP + L-Glutamate <=> ADP + L-Glutamyl 5-phosphate (R00239, EC 2.7.2.11). Catalysed by glutamate 5-kinase: BSQ50_00715.
- L-Glutamyl 5-phosphate => L-Glutamate 5-semialdehyde. L-Glutamate 5-semialdehyde + Orthophosphate + NADP+ <=> L-Glutamyl 5-phosphate + NADPH + H+ (R03313, EC 1.2.1.41). Catalysed by glutamate-5-semialdehyde dehydrogenase: BSQ50_00720.
